Pathway: Taurine and hypotaurine metabolism - Bacillus glycinifermentans
KEGG pathway bgy00430
Organism: Bacillus glycinifermentans (Prokaryotes > Bacteria > Bacilli > Bacillus)
Genes are placed on KEGG's reference pathway by orthology. The organism may not use every step.
Class: Metabolism > Metabolism of other amino acids

## Phosphate acetyltransferase-acetate kinase pathway, acetyl-CoA => acetate (module M00579, complete in this genome)
Step 1: Acetyl-CoA <=> Acetyl phosphate. Acetyl-CoA + Orthophosphate <=> CoA + Acetyl phosphate (R00230, EC 2.3.1.8). Catalysed by phosphate acetyltransferase: pta (BGLY_4401).
Step 2: Acetyl phosphate <=> Acetate. ATP + Acetate <=> ADP + Acetyl phosphate (R00315, EC 2.7.2.1). Catalysed by acetate kinase: ackA (BGLY_3472).

## Further reactions
- L-Glutamate => 2-Oxoglutarate. L-Glutamate + NAD+ + H2O <=> 2-Oxoglutarate + Ammonia + NADH + H+ (R00243, EC 1.4.1.2). Catalysed by glutamate dehydrogenase: gudB (BGLY_2707), rocG1 (BGLY_3127).
- Taurine => 5-L-Glutamyl-taurine. (5-L-Glutamyl)-peptide + Taurine <=> Peptide + 5-L-Glutamyl-taurine (R01687, EC 2.3.2.2). Catalysed by gamma-glutamyltranspeptidase / glutathione hydrolase: ggt (BGLY_1366).
- Taurine + Pyruvate <=> Sulfoacetaldehyde + L-Alanine (R05652, EC 2.6.1.77). Catalysed by taurine-pyruvate aminotransferase: BGLY_1018.
- L-Alanine <=> Pyruvate. L-Alanine + NAD+ + H2O <=> Pyruvate + Ammonia + NADH + H+ (R00396, EC 1.4.1.1). Catalysed by alanine dehydrogenase: ald (BGLY_3766).

## Modules complete in this genome
- Phosphate acetyltransferase-acetate kinase pathway, acetyl-CoA => acetate (M00579)
